Reactive oxygen species (ROS) homeostasis

Organism: Ficus carica
Source: Plant Reactome R-FCR-9607141

Inferred computationally, by protein orthology, from the curated rice pathway; names of forms and residue numbers follow that pathway's proteins.

Parent pathway: Detoxification; Root angle formation: elongation and curvature response
Contains the pathways:
- Generation of superoxide radicals
- Removal of superoxide radicals

Participating genes (sub-pathways included) (12): FCD_00000788, FCD_00001085, FCD_00002459, FCD_00003021, FCD_00004944, FCD_00008364, FCD_00009878, FCD_00010579, FCD_00014211, FCD_00014939, FCD_00015562, FCD_00026188
Oryza sativa Japonica Group genes: CPK13, CPK5, RBOHE, RBOHF